One subsystem of AGORA2 Synergistes jonesii 78 1, a genome-scale metabolic model of Synergistes jonesii 78 1, version 2.01: 15 reactions and 25 genes.

1. aspartate kinase, irreversible
   L-aspartate + ATP → 4-Phospho-L-aspartate + ADP  (cytosol)
   Genes: EH55_RS05830

2. aspartate-semialdehyde dehydrogenase, EC 1.2.1.11
   L-Aspartate 4-semialdehyde + NADP+ + phosphate ⇌ 4-Phospho-L-aspartate + H+ + NADPH  (cytosol)
   Genes: EH55_RS05835
   MetaNetX MNXR832

3. pro-D[c]:oxygen oxidoreductase (deaminating), EC 1.4.3.3
   O2 + D-proline → 1-pyrroline-2-carboxylate + Hydrogen peroxide + H+  (cytosol)
   Genes: EH55_RS07825
   MetaNetX MNXR68756

4. glycine-cleavage complex, EC 1.8.1.4
   Dihydrolipolprotein + NAD+ → H+ + Lipoylprotein + NADH  (cytosol)
   Genes: unknown gene and gcvPA and gcvPB
   MetaNetX MNXR2572

5. glycine-cleavage complex, EC 1.4.4.2
   Glycine + H+ + Lipoylprotein → S-Aminomethyldihydrolipoylprotein + CO2  (cytosol)
   Genes: gcvPB or gcvPA
   MetaNetX MNXR55549

6. homoserine dehydrogenase (NADH), EC 1.1.1.3
   L-homoserine + NAD+ ⇌ L-Aspartate 4-semialdehyde + H+ + NADH  (cytosol)
   Genes: EH55_RS12045 or EH55_RS00400
   MetaNetX MNXR3044

7. homoserine dehydrogenase (NADPH), EC 1.1.1.3
   L-homoserine + NADP+ ⇌ L-Aspartate 4-semialdehyde + H+ + NADPH  (cytosol)
   Genes: EH55_RS12045 or EH55_RS00400
   MetaNetX MNXR3045

8. homoserine kinase, EC 2.7.1.39
   ATP + L-homoserine → ADP + H+ + O-phosphonato-L-homoserine(2-)  (cytosol)
   Genes: thrB
   Rhea 13988; KEGG R01771; MetaNetX MNXR100737

9. Threonine Synthase, EC 4.2.3.1
   H2O + O-phosphonato-L-homoserine(2-) → phosphate + L-threonine  (cytosol)
   Genes: thrC
   KEGG R01466; MetaNetX MNXR104846

10. Threonine aldolase
   L-threonine → Acetaldehyde + Glycine  (cytosol)
   Genes: EH55_RS05240

11. L-Threonine Deaminase, EC 4.3.1.19
   L-threonine → 2-Oxobutanoate + Ammonium  (cytosol)
   Genes: EH55_RS03095 or ilvA
   KEGG R00996; MetaNetX MNXR104714

12. 3-Phospho-D-glycerateNAD+ 2-oxidoreductase, EC 1.1.1.95
   3-Phospho-D-glycerate + NAD+ ⇌ 3-phosphonatooxypyruvate(3-) + H+ + NADH  (cytosol)
   Genes: EH55_RS02525 or EH55_RS03025 or EH55_RS03780 or EH55_RS00225 or serA
   MetaNetX MNXR4184

13. Phosphoserine Transaminase, EC 2.6.1.52
   3-phosphonatooxypyruvate(3-) + L-glutamate → 2-Oxoglutarate + O-Phospho-L-serine  (cytosol)
   Genes: serC
   Rhea 14332; KEGG R04173; MetaNetX MNXR103225

14. Phosphoserine Phosphatase (L-Serine), EC 3.1.3.3
   H2O + O-Phospho-L-serine → phosphate + L-serine  (cytosol)
   Genes: EH55_RS04035
   Rhea 21211; KEGG R00582; MetaNetX MNXR103260

15. sarcosine oxidase, EC 1.5.3.1
   H2O + O2 + Sarcosine → formaldehyde + Glycine + Hydrogen peroxide  (cytosol)
   Genes: (EH55_RS08480 or EH55_RS07890 or EH55_RS09270 or EH55_RS08790 or EH55_RS08785 or EH55_RS08475) and unknown gene
   MetaNetX MNXR4772

Subsystem: Glycine, serine, alanine, and threonine metabolism